MapMan bin: Nutrient uptake > phosphorus assimilation > phosphate signalling
Species: Actinidia chinensis
Database: MapMan bin assignment (PLAZA 5.0)
Identifier: 25.3.1
Parent bin: Nutrient uptake > phosphorus assimilation
Child terms with annotated genes: Nutrient uptake > phosphorus assimilation > phosphate signalling > transcription factor (PHR1) (4); Nutrient uptake > phosphorus assimilation > phosphate signalling > regulatory protein (SPX) (8)

Nutrient uptake > phosphorus assimilation > phosphate signalling > transcription factor (PHR1) (4):
- Actinidia33190
- Actinidia35867
- Actinidia39991
- Actinidia03289

Nutrient uptake > phosphorus assimilation > phosphate signalling > regulatory protein (SPX) (8):
Actinidia13239, Actinidia15779, Actinidia17560, Actinidia21984, Actinidia22352, Actinidia30541, Actinidia33481, Actinidia40474
